Vesicle trafficking > Golgi-ER retrograde trafficking > Coat protein I (COPI) coatomer machinery > coat protein complex > cargo adaptor F-subcomplex > subunit zeta
Tripterygium wilfordii, MapMan bin assignment (PLAZA 5.0)

Identifier: 22.2.1.1.4.4
Parent bin: Vesicle trafficking > Golgi-ER retrograde trafficking > Coat protein I (COPI) coatomer machinery > coat protein complex > cargo adaptor F-subcomplex

Genes assigned to this bin (3):
- TWI09G1013
- TWI31G0966
- TWI73G0835
